# Photosynthesis > photophosphorylation > linear electron flow > ferredoxin-NADP reductase (FNR) activity > FNR membrane-tethering > FNR-interacting protein (TIC62)

Organism: Secale cereale
Source: MapMan bin assignment (PLAZA 5.0)

Genes assigned to this bin (1):
- GWHGASIY026885

Identifier: 1.1.5.2.2.2
Parent bin: Photosynthesis > photophosphorylation > linear electron flow > ferredoxin-NADP reductase (FNR) activity > FNR membrane-tethering
